# ABC transporters - Sneathia vaginalis
KEGG pathway sns02010
Organism: Sneathia vaginalis (Prokaryotes > Bacteria > Fusobacteriota > Sneathia)
Projected from a reference pathway through KEGG orthologs, so not all of it need apply to this organism.
Class: Environmental Information Processing > Membrane transport

Interactions and regulation (reference wiring, genes placed by orthology)
  Orthophosphate is linked to the complex of pstB + VC03_05425 [pstA] + VC03_05420 [pstC] + VC03_05415 [pstS] (relation type not given).
  Alkanesulfonate is linked to the complex of VC03_01215 [ssuB] + VC03_01220 [ssuC] + VC03_01210 [ssuA] (relation type not given).
  Spermidine/Putrescine is linked to the complex of VC03_01935 [potA] + VC03_01940 [potB] + VC03_01945 [potC] + VC03_02020 [potD] (relation type not given).
  Lipoprotein is linked to the complex of VC03_01845 [lolD] + VC03_01840 [lolC_E_F] (relation type not given).
  Maltose/Maltodextrin is linked to VC03_05885 [msmX] (relation type not given).
  Galactose oligosaccharide/Cyclomaltodextrin/Maltodextrin is linked to the complex of VC03_05885 [msmX] + VC03_05890 [ganQ] + VC03_05895 [ganP] + VC03_05905 [cycB] (relation type not given).
  L-Lysine is linked to the complex of VC03_01330 [lysY] + VC03_01325 [lysX1] (relation type not given).
  L-Valine/L-Leucine/L-Isoleucine is linked to the complex of VC03_01995 [livF] + VC03_01990 [livG] + VC03_01985 [livM] + VC03_01980 [livH] + VC03_01975 [livK] (relation type not given).
  Melibiose/Raffinose/Isomaltotriose is linked to VC03_05885 [msmX] (relation type not given).
  Mannitol/D-Sorbitol is linked to VC03_05885 [msmX] (relation type not given).
  D-Methionine is linked to the complex of VC03_05205 [metN]/VC03_04490 [metN] + VC03_05210 [metI]/VC03_04485 [metI] + VC03_05215 [metQ]/VC03_04480 [metQ] (relation type not given).
  Sucrose/Maltose/alpha,alpha-Trehalose is linked to VC03_05885 [msmX] (relation type not given).
  Oligopeptide is linked to the complex of VC03_05630 [oppF] + VC03_05625 [oppD] + VC03_05620 [oppC] + VC03_05615 [oppB] + VC03_05635 [oppA]/VC03_05640 [oppA]/VC03_04780 [oppA] (relation type not given).
  Cellobiose is linked to VC03_05885 [msmX] (relation type not given).
  alpha-1,5-L-Arabinobiose/alpha-1,5-L-Arabinotriose/alpha-1,5-L-Arabinotetraose is linked to VC03_05885 [msmX] (relation type not given).
  Chitobiose is linked to VC03_05885 [msmX] (relation type not given).
  D-Glucose/D-Mannose is linked to VC03_05885 [msmX] (relation type not given).
  Adenosine/Inosine/Uridine is linked to the complex of VC03_01770 [bmpA] + VC03_01765 [nupC] + VC03_01755 [nupA] + VC03_01760 [nupB] (relation type not given).
  Zinc cation is linked to the complex of VC03_00195 [znuC] + VC03_00190 [znuB] + VC03_00200 [znuA]/VC03_02355 [znuA] (relation type not given).
  Nickel is linked to VC03_05145 [cbiK] (relation type not given).
  Biotin is linked to VC03_02270 [ecfT] (relation type not given).

Genes
  VC03_01210: ABC transporter substrate-binding protein [K15553]
  VC03_01220: ABC transporter permease [K15554]
  VC03_01215: hypothetical protein [K15555; EC 7.6.2.14]
  VC03_02020: spermidine/putrescine ABC transporter substrate-binding protein [K11069]
  VC03_01945: spermidine/putrescine ABC transporter permease [K11070]
  VC03_01940: spermidine/putrescine ABC transporter permease [K11071]
  VC03_01935: spermidine/putrescine ABC transporter ATP-binding protein [K11072; EC 7.6.2.11]
  VC03_05885: ABC transporter ATP-binding protein [K10112; EC 7.5.2.-]
  VC03_05905: sugar ABC transporter substrate-binding protein [K15770]
  VC03_05895: hypothetical protein [K15771]
  VC03_05890: sugar ABC transporter permease [K15772]
  VC03_01770: membrane protein [K07335]
  VC03_01760: ABC transporter permease [K23535]
  VC03_01765: branched-chain amino acid ABC transporter permease [K23536]
  VC03_01755: ABC transporter ATP-binding protein [K23537]
  VC03_05415: hypothetical protein [K02040]
  VC03_05420: phosphate ABC transporter permease [K02037]
  VC03_05425: phosphate ABC transporter permease [K02038]
  pstB (VC03_05430): phosphate ABC transporter ATP-binding protein [K02036; EC 7.3.2.1]
  VC03_01325: hypothetical protein [K17073]
  VC03_01330: ABC transporter [K17076]
  VC03_01975: ABC transporter substrate-binding protein [K01999]
  VC03_01980: ABC transporter permease [K01997]
  VC03_01985: ABC transporter permease [K01998]
  VC03_01990: hypothetical protein [K01995]
  VC03_01995: amino acid ABC transporter ATPase [K01996]
  VC03_05215: methionine-binding protein [K02073]
  VC03_04480: methionine ABC transporter substrate-binding protein [K02073]
  VC03_05210: methionine ABC transporter ATP-binding protein [K02072]
  VC03_04485: methionine ABC transporter permease [K02072]
  VC03_05205: hypothetical protein [K02071]
  VC03_04490: hypothetical protein [K02071]
  VC03_05635: hypothetical protein [K15580]
  VC03_05640: hypothetical protein [K15580]
  VC03_04780: hypothetical protein [K15580]
  VC03_05615: peptide ABC transporter permease [K15581]
  VC03_05620: diguanylate cyclase [K15582]
  VC03_05625: peptide ABC transporter ATP-binding protein [K15583]
  VC03_05630: peptide ABC transporter ATP-binding protein [K10823]
  VC03_00200: hypothetical protein [K09815]
  VC03_02355: hypothetical protein [K09815]
  VC03_00190: zinc ABC transporter permease [K09816]
  VC03_00195: manganese transporter [K09817; EC 7.2.2.20]
  VC03_05145: hypothetical protein [K10094]
  VC03_02270: hypothetical protein [K16785]
  VC03_01840: hypothetical protein [K09808]
  VC03_01845: lipoprotein ABC transporter ATP-binding protein [K09810; EC 7.6.2.-]
  VC03_03845: hypothetical protein [K09811]
  VC03_00145: ABC transporter ATP-binding protein [K14698; EC 7.-.-.-]
  VC03_04535: ABC transporter ATP-binding protein [K14698; EC 7.-.-.-]
  VC03_00140: ABC transporter ATP-binding protein [K14699; EC 7.-.-.-]
  VC03_04530: ABC transporter ATP-binding protein [K14699; EC 7.-.-.-]
